One subsystem of AGORA2 Dysgonomonas mossii DSM 22836, a genome-scale metabolic model of Dysgonomonas mossii DSM 22836, version 2.01: 30 reactions and 10 genes.

reaction | equation | compartment | EC | gene rule | PMID
3-deoxy-D-manno-octulosonic-acid 8-phosphate synthease, reversible | D-Arabinose 5-phosphate + H2O + Phosphoenolpyruvate <-> 3-Deoxy-D-manno-octulosonate 8-phosphate + phosphate | cytosol | 2.5.1.55 | kdsA [HMPREF9456_RS05710] | -
3-deoxy-manno-octulosonate-8-phosphatase | H2O + 3-Deoxy-D-manno-octulosonate 8-phosphate -> 3-Deoxy-D-manno-2-octulosonate + phosphate | cytosol | 3.1.3.45 | HMPREF9456_RS07940 | -
3-deoxy-manno-octulosonate cytidylyltransferase | CTP + 3-Deoxy-D-manno-2-octulosonate -> CMP-3-deoxy-D-manno-octulosonate + Diphosphate | cytosol | 2.7.7.38 | kdsB [HMPREF9456_RS00535] | -
3-deoxy-D-manno-octulosonic acid transferase | CMP-3-deoxy-D-manno-octulosonate + KDO-lipid IV(A) <-> CMP + H+ + KDO(2)-lipid IV(A) | cytosol | 2.4.99.13 | HMPREF9456_RS01545 | -
Endotoxin Synthesis (lauroyl transferase) | Dodecanoyl-ACP (n-C12:0ACP) + KDO(2)-lipid IV(A) -> acyl carrier protein + KDO(2)-lipid IV(A) with laurate | cytosol | 2.3.1.- | HMPREF9456_RS10550 | -
Endotoxin Synthesis (myristoyl transferase) | KDO(2)-lipid IV(A) with laurate + Myristoyl-ACP (n-C14:0ACP) -> acyl carrier protein + KDO(2)-lipid (A) | cytosol | 2.3.1.- | - | -
heptosyltransferase I (LPS core synthesis) | ADP-L-glycero-D-manno-heptose + KDO(2)-lipid (A) -> ADP + H+ + heptosyl-kdo2-lipidA | cytosol | 2.4.1.- | - | -
heptosyltransferase II (LPS core synthesis) | ADP-L-glycero-D-manno-heptose + heptosyl-kdo2-lipidA -> ADP + H+ + heptosyl-heptosyl-kdo2-lipidA | cytosol | 2.4.1.- | - | -
LPS heptose kinase I (LPS core synthesis) | ATP + heptosyl-heptosyl-kdo2-lipidA -> ADP + H+ + phospho-heptosyl-heptosyl-kdo2-lipidA | cytosol | 2.7.1.166 | - | -
heptosyltransferase III (LPS core synthesis) | ADP-L-glycero-D-manno-heptose + phospho-heptosyl-heptosyl-kdo2-lipidA -> ADP + H+ + heptosyl-phospho-heptosyl-heptosyl-kdo2-lipidA | cytosol | 2.4.1.- | - | -
LPS heptose kinase II (LPS core synthesis) | ATP + heptosyl-phospho-heptosyl-heptosyl-kdo2-lipidA -> ADP + H+ + phospho-heptosyl-phospho-heptosyl-heptosyl-kdo2-lipidA | cytosol | 2.7.1.167 | - | -
3-deoxy-D-manno-octulosonic acid transferase III (LPS core biosynthesis) | CMP-3-deoxy-D-manno-octulosonate + phospho-heptosyl-phospho-heptosyl-heptosyl-kdo2-lipidA -> CMP + H+ + kdo-phospho-heptosyl-phospho-heptosyl-heptosyl-kdo2-lipidA | cytosol | 2.4.99.12 | - | -
rhamnosyltransferase I (LPS core biosynthesis) | dTDP-L-rhamnose + kdo-phospho-heptosyl-phospho-heptosyl-heptosyl-kdo2-lipidA -> dTDP + H+ + inner core oligosaccharide lipid A (E coli) | cytosol | 2.4.1.- | - | -
glucosyltransferase I (LPS core synthesis) | inner core oligosaccharide lipid A (E coli) + UDPglucose -> glucosyl-inner core oligosaccharide lipid A + H+ + UDP | cytosol | 2.4.1.- | - | -
galactosyltransferase I (LPS core synthesis) | glucosyl-inner core oligosaccharide lipid A + UDPglucose -> galactosyl-glucosyl-inner core oligosaccharide lipid A + H+ + UDP | cytosol | 2.4.1.- | - | -
glucosyltransferase II (LPS core synthesis) | galactosyl-glucosyl-inner core oligosaccharide lipid A + UDPglucose -> glucosyl-galactosyl-glucosyl-inner core oligosaccharide lipid A + H+ + UDP | cytosol | 2.4.1.- | - | -
glucosyltransferase III (LPS core synthesis) | glucosyl-galactosyl-glucosyl-inner core oligosaccharide lipid A + UDPglucose -> glucosyl-glucosyl-galactosyl-glucosyl-inner core oligosaccharide lipid A + H+ + UDP | cytosol | 2.4.1.- | - | -
heptosyltransferase IV (LPS core synthesis) | ADP-L-glycero-D-manno-heptose + glucosyl-glucosyl-galactosyl-glucosyl-inner core oligosaccharide lipid A -> ADP + core oligosaccharide lipid A + H+ | cytosol | 2.4.1.56 | - | -
3-deoxy-D-manno-octulosonic acid transferase | CMP-3-deoxy-D-manno-octulosonate + 2,3,23-Tetrakis(beta-hydroxymyristoyl)-D-glucosaminyl-1,6-beta-D-glucosamine 1,4-bisphosphate -> CMP + H+ + KDO-lipid IV(A) | cytosol | 2.4.99.12 | HMPREF9456_RS01545 | -
sedoheptulose 7-phosphate isomerase (reversible) | Sedoheptulose 7-phosphate <-> D-Glycero-D-manno-heptose 7-phosphate | cytosol | 5.3.1.- | - | -
D-glycero-D-manno-heptose 7-phosphate kinase | ATP + D-Glycero-D-manno-heptose 7-phosphate -> ADP + D-Glycero-D-manno-heptose 1,7-bisphosphate + H+ | cytosol | 2.7.1.167, 2.7.7.70 | - | -
D-glycero-D-manno-heptose 1,7-bisphosphate phosphatase | D-Glycero-D-manno-heptose 1,7-bisphosphate + H2O -> D-Glycero-D-manno-heptose 1-phosphate + phosphate | cytosol | 3.1.3.82, 3.1.3.83 | - | -
D-glycero-D-manno-hepose 1-phosphate adenyltransferase | ATP + D-Glycero-D-manno-heptose 1-phosphate + H+ -> ADP-D-glycero-D-manno-heptose + Diphosphate | cytosol | 2.7.1.167, 2.7.7.70 | - | -
ADP-D-glycero-D-manno-heptose epimerase | ADP-D-glycero-D-manno-heptose -> ADP-L-glycero-D-manno-heptose | cytosol | 5.1.3.20 | - | -
dTDP-4-dehydrorhamnose reductase, reversible | dTDP-4-dehydro-6-deoxy-L-mannose(2-) + H+ + NADPH <-> dTDP-L-rhamnose + NADP+ | cytosol | 1.1.1.133 | rfbD [HMPREF9456_RS07765] | -
UDP-3-O-acetylglucosamine deacetylase | H2O + UDP-3-O-(3-hydroxytetradecanoyl)-N-acetylglucosamine -> Acetate + UDP-3-O-(3-hydroxytetradecanoyl)-D-glucosamine | cytosol | 3.5.1.108 | - | -
UDP-3-O-(3-hydroxymyristoyl)glucosamine acyltransferase | (R)-3-Hydroxytetradecanoyl-[acyl-carrier protein] + UDP-3-O-(3-hydroxytetradecanoyl)-D-glucosamine -> acyl carrier protein + H+ + UDP-2,3-bis(3-hydroxytetradecanoyl)glucosamine | cytosol | 2.3.1.191 | lpxD [HMPREF9456_RS00070] | -
Lipid A disaccaride synthase | 2,3-Bis(3-hydroxytetradecanoyl)-beta-D-glucosaminyl 1-phosphate + UDP-2,3-bis(3-hydroxytetradecanoyl)glucosamine -> H+ + Lipid A Disaccharide + UDP | cytosol | 2.4.1.182 | lpxB [HMPREF9456_RS10525] | -
Tetraacyldisaccharide 4kinase | ATP + Lipid A Disaccharide -> ADP + H+ + 2,3,23-Tetrakis(beta-hydroxymyristoyl)-D-glucosaminyl-1,6-beta-D-glucosamine 1,4-bisphosphate | cytosol | 2.7.1.130 | lpxK [HMPREF9456_RS01065] | -
UDP-sugar hydrolase | H2O + UDP-2,3-bis(3-hydroxytetradecanoyl)glucosamine -> 2 H+ + 2,3-Bis(3-hydroxytetradecanoyl)-beta-D-glucosaminyl 1-phosphate + UMP | cytosol | 3.6.1.45 | HMPREF9456_RS09875 | -

Genes: HMPREF9456_RS01545, HMPREF9456_RS10550, kdsB, HMPREF9456_RS07940, kdsA, lpxB, rfbD, lpxK, lpxD, HMPREF9456_RS09875

Subsystem: Lipopolysaccharide biosynthesis